Organism: Cucumis sativus L.
Source: MapMan bin assignment (PLAZA 5.0)

Genes assigned to this bin (1):
- CsaV3_6G040850

MapMan bin: Protein modification > glycosylation > O-linked glycosylation > serine/threonine O-linked glycosylation > O-fucosyltransferase (SPY)
Identifier: 18.1.2.2.1
Parent bin: Protein modification > glycosylation > O-linked glycosylation > serine/threonine O-linked glycosylation
